# Amino acid metabolism > amino acid degradation > aromatic amino acids > tyrosine > homogentisate dioxygenase (HGO)

Organism: Glycine max
Source: MapMan bin assignment (MapMan store resource 533)

Genes assigned to this bin (3):
- glyma.06g233800
- HGO1 (homogentisate 1,2-dioxygenase)
- HGO2 (homogentisate 1,2-dioxygenase)

Identifier: 4.6.8.4.2
Parent bin: Amino acid metabolism > amino acid degradation > aromatic amino acids > tyrosine
